A KEGG organism pathway
Organism: Pseudomonas silvicola (Prokaryotes > Bacteria > other Gammaproteobacteria > Pseudomonas)
The steps and any description are KEGG's general ones. This genome's genes are matched to them by orthology.
Only part of this genome's gene assignments is listed here.

Reaction sequence 1 (genes listed for only part of it):
1. Acetyl-CoA + Oxaloacetate <=> Citrate. Citrate + CoA <=> Acetyl-CoA + H2O + Oxaloacetate (R00351, EC 2.3.3.1, 2.3.3.5). Catalysed by citrate synthase: gltA (LZ023_29825); 2-methylcitrate synthase: prpC (LZ023_20525), prpC (LZ023_21435).
2. Citrate <=> cis-Aconitate. Citrate <=> cis-Aconitate + H2O (R01325, EC 4.2.1.3). Catalysed by aconitate hydratase 2 / 2-methylisocitrate dehydratase: acnB (LZ023_13685), acnB (LZ023_20490); aconitate hydratase A / 2-methylisocitrate dehydratase: acnA (LZ023_13635).
3. cis-Aconitate <=> Isocitrate. Isocitrate <=> cis-Aconitate + H2O (R01900, EC 4.2.1.3). Catalysed by aconitate hydratase 2 / 2-methylisocitrate dehydratase: acnB; aconitate hydratase A / 2-methylisocitrate dehydratase: acnA.
4. Isocitrate => Glyoxylate. Isocitrate <=> Succinate + Glyoxylate (R00479, EC 4.1.3.1). Catalysed by isocitrate/methylisocitrate lyase: aceA (LZ023_16720).
5. Acetyl-CoA + Glyoxylate => (S)-Malate. Reaction R00472 or R00473 then R10612.
6. (S)-Malate <=> Oxaloacetate. Reaction R00342.

Further reactions:
Glycolate + Oxygen <=> Glyoxylate + Hydrogen peroxide (R00475, EC 1.1.3.15). Catalysed by glycolate dehydrogenase FAD-linked subunit: glcD (LZ023_18105), glcD (LZ023_20555); glycolate dehydrogenase FAD-binding subunit: glcE (LZ023_18100), glcE (LZ023_20550); glycolate dehydrogenase iron-sulfur subunit: glcF (LZ023_18095), glcF (LZ023_20545).
Hydrogen peroxide => Oxygen. 2 Hydrogen peroxide <=> Oxygen + 2 H2O (R00009, EC 1.11.1.6). Catalysed by catalase: LZ023_07745, LZ023_28230.
Glycine => L-Serine. 5,10-Methylenetetrahydrofolate + Glycine + H2O <=> Tetrahydrofolate + L-Serine (R00945, EC 2.1.2.1). Catalysed by glycine hydroxymethyltransferase: LZ023_08695, LZ023_10560.
Hydroxypyruvate => D-Glycerate. D-Glycerate + NAD+ <=> Hydroxypyruvate + NADH + H+ (R01388, EC 1.1.1.81). Catalysed by glyoxylate/hydroxypyruvate reductase: LZ023_20145.
Hydroxypyruvate => D-Glycerate. D-Glycerate + NADP+ <=> Hydroxypyruvate + NADPH + H+ (R01392, EC 1.1.1.79, 1.1.1.81). Catalysed by glyoxylate/hydroxypyruvate reductase: LZ023_20145.
Glycine => Ammonia. Glycine + Tetrahydrofolate + NAD+ <=> 5,10-Methylenetetrahydrofolate + Ammonia + CO2 + NADH + H+ (R01221, EC 1.4.1.27). Catalysed by glycine cleavage system P protein (glycine dehydrogenase): gcvP (LZ023_02830), gcvP (LZ023_33535); dihydrolipoyl dehydrogenase: lpdA (LZ023_29790); glycine cleavage system T protein (aminomethyltransferase): gcvT (LZ023_02840), gcvT (LZ023_33545); glycine cleavage system H protein: gcvH (LZ023_02835), gcvH (LZ023_33530).
Glyoxylate => 2-Hydroxy-3-oxopropanoate. 2 Glyoxylate <=> 2-Hydroxy-3-oxopropanoate + CO2 (R00013, EC 4.1.1.47). Catalysed by tartronate-semialdehyde synthase: gcl (LZ023_13485).
Formate <=> CO2. Formate + NAD+ <=> H+ + CO2 + NADH (R00519, EC 1.17.1.9). Catalysed by formate dehydrogenase major subunit: fdnG (LZ023_21890); formate dehydrogenase iron-sulfur subunit: fdxH (LZ023_21895).
Glycolaldehyde <=> Glycolate. Glycolaldehyde + NAD+ + H2O <=> Glycolate + NADH + H+ (R01333, EC 1.2.1.21). Catalysed by lactaldehyde dehydrogenase / glycolaldehyde dehydrogenase: aldA (LZ023_25500).
Glycolate <=> Glyoxylate. Glycolate + NADP+ <=> Glyoxylate + NADPH + H+ (R00465, EC 1.1.1.79). Catalysed by glyoxylate/hydroxypyruvate reductase: LZ023_20145.
Glycolate => Glyoxylate. Glycolate + Acceptor <=> Glyoxylate + Reduced acceptor (R00476, EC 1.1.99.14). Catalysed by glycolate dehydrogenase FAD-linked subunit: glcD; glycolate dehydrogenase FAD-binding subunit: glcE; glycolate dehydrogenase iron-sulfur subunit: glcF.
L-Glutamate => L-Glutamine. ATP + L-Glutamate + Ammonia <=> ADP + Orthophosphate + L-Glutamine (R00253, EC 6.3.1.2). Catalysed by glutamine synthetase: LZ023_32075.
Acetate => Acetyl-CoA. ATP + Acetate + CoA <=> AMP + Diphosphate + Acetyl-CoA (R00235, EC 6.2.1.1). Catalysed by acetyl-CoA synthetase: acs (LZ023_00305), acs (LZ023_31380).
N-Formylderivatives => Formate. N-Formyl-L-glutamate + H2O <=> Formate + L-Glutamate (R00525, EC 3.5.1.68). Catalysed by N-formylglutamate deformylase: hutG (LZ023_02205).
N-Formylderivatives => Formate. 10-Formyltetrahydrofolate + H2O <=> Formate + Tetrahydrofolate (R00944, EC 3.5.1.10). Catalysed by formyltetrahydrofolate deformylase: purU (LZ023_06820), purU (LZ023_10060), purU (LZ023_17270), purU (LZ023_34630).

Name of this pathway: Glyoxylate and dicarboxylate metabolism - Pseudomonas silvicola
KEGG pathway psiv00630
Class: Metabolism > Carbohydrate metabolism

Modules complete in this genome:
Glycine cleavage system (M00621)
